# Ribosome - Leguminivora glycinivorella (soybean pod borer)
KEGG pathway lgly03010
Organism: Leguminivora glycinivorella (soybean pod borer) (Eukaryotes > Animals > Insects > Lepidoptera)
The steps and any description are KEGG's general ones. This genome's genes are matched to them by orthology.
Class: Genetic Information Processing > Translation

[Genes]
  125240386: small subunit ribosomal RNA [K01979]
  125240387: small subunit ribosomal RNA [K01979]
  125240388: small subunit ribosomal RNA [K01979]
  125240389: small subunit ribosomal RNA [K01979]
  125240390: small subunit ribosomal RNA [K01979]
  125240391: small subunit ribosomal RNA [K01979]
  125240392: small subunit ribosomal RNA [K01979]
  125240395: large subunit ribosomal RNA [K01982]
  125240396: large subunit ribosomal RNA [K01982]
  125240397: large subunit ribosomal RNA [K01982]
  125240398: large subunit ribosomal RNA [K01982]
  125240399: large subunit ribosomal RNA [K01982]
  125240400: large subunit ribosomal RNA [K01982]
  125240401: large subunit ribosomal RNA [K01982]
  125225001: 5S ribosomal RNA [K01981]
  125225008: 5S ribosomal RNA [K01981]
  125227648: 5S ribosomal RNA [K01981]
  125233014: 5S ribosomal RNA [K01981]
  125233018: 5S ribosomal RNA [K01981]
  125233019: 5S ribosomal RNA [K01981]
  125233020: 5S ribosomal RNA [K01981]
  125233022: 5S ribosomal RNA [K01981]
  125234285: 5S ribosomal RNA [K01981]
  125234286: 5S ribosomal RNA [K01981]
  125234287: 5S ribosomal RNA [K01981]
  125234288: 5S ribosomal RNA [K01981]
  125234289: 5S ribosomal RNA [K01981]
  125234290: 5S ribosomal RNA [K01981]
  125234291: 5S ribosomal RNA [K01981]
  125234292: 5S ribosomal RNA [K01981]
  125234293: 5S ribosomal RNA [K01981]
  125234294: 5S ribosomal RNA [K01981]
  125234295: 5S ribosomal RNA [K01981]
  125234296: 5S ribosomal RNA [K01981]
  125234297: 5S ribosomal RNA [K01981]
  125234298: 5S ribosomal RNA [K01981]
  125234299: 5S ribosomal RNA [K01981]
  125234300: 5S ribosomal RNA [K01981]
  125234301: 5S ribosomal RNA [K01981]
  125234308: 5S ribosomal RNA [K01981]
  125234315: 5S ribosomal RNA [K01981]
  125234316: 5S ribosomal RNA [K01981]
  125235040: 5S ribosomal RNA [K01981]
  125235049: 5S ribosomal RNA [K01981]
  125235050: 5S ribosomal RNA [K01981]
  125235051: 5S ribosomal RNA [K01981]
  125235052: 5S ribosomal RNA [K01981]
  125235655: 5S ribosomal RNA [K01981]
  125235656: 5S ribosomal RNA [K01981]
  125235657: 5S ribosomal RNA [K01981]
  125235658: 5S ribosomal RNA [K01981]
  125235659: 5S ribosomal RNA [K01981]
  125235660: 5S ribosomal RNA [K01981]
  125235661: 5S ribosomal RNA [K01981]
  125235662: 5S ribosomal RNA [K01981]
  125235664: 5S ribosomal RNA [K01981]
  125235667: 5S ribosomal RNA [K01981]
  125235668: 5S ribosomal RNA [K01981]
  125235669: 5S ribosomal RNA [K01981]
  125236852: 5S ribosomal RNA [K01981]
  125236853: 5S ribosomal RNA [K01981]
  125236854: 5S ribosomal RNA [K01981]
  125241977: 5S ribosomal RNA [K01981]
  125241980: 5S ribosomal RNA [K01981]
  125242428: 5S ribosomal RNA [K01981]
  125242435: 5S ribosomal RNA [K01981]
  125242436: 5S ribosomal RNA [K01981]
  125240382: 5.8S ribosomal RNA [K01986]
  125240383: 5.8S ribosomal RNA [K01986]
  125240384: 5.8S ribosomal RNA [K01986]
  125240385: 5.8S ribosomal RNA [K01986]
  125240393: 5.8S ribosomal RNA [K01986]
  125240403: 5.8S ribosomal RNA [K01986]
  125240404: 5.8S ribosomal RNA [K01986]
  125240405: 5.8S ribosomal RNA [K01986]
  sta (125233258): 40S ribosomal protein SA [K02998]
  RpS2 (125228753): 40S ribosomal protein S2 [K02981]
  RpS3 (125235755): 40S ribosomal protein S3 [K02985]
  RpS3A (125240378): 40S ribosomal protein S3a [K02984]
  RpS4 (125226510): 40S ribosomal protein S4 [K02987]
  RpS5 (125241022): 40S ribosomal protein S5 [K02989]
  125226501: 40S ribosomal protein S6-like [K02991]
  RpS6 (125234014): 40S ribosomal protein S6 [K02991]
  125237394: LOW QUALITY PROTEIN: 40S ribosomal protein S6-like [K02991]
  RpS7 (125238088): 40S ribosomal protein S7 [K02993]
  RpS8 (125241162): 40S ribosomal protein S8 [K02995]
  RpS9 (125234741): 40S ribosomal protein S9 [K02997]
  RpS10b (125228747): 40S ribosomal protein S10 [K02947]
  RpS11 (125242272): 40S ribosomal protein S11 isoform X1 [K02949]
  RpS12 (125237986): 40S ribosomal protein S12 [K02951]
  RpS13 (125229484): 40S ribosomal protein S13 [K02953]
  RpS14 (125224643): 40S ribosomal protein S14 [K02955]
  RpS15 (125233947): 40S ribosomal protein S15 [K02958]
  RpS15A (125228040): 40S ribosomal protein S15Aa [K02957]
  RpS16 (125235861): 40S ribosomal protein S16 [K02960]
  RpS17 (125233973): 40S ribosomal protein S17 [K02962]
  RpS18 (125227205): 40S ribosomal protein S18 [K02964]
  RpS20 (125237937): 40S ribosomal protein S20 [K02969]
  RpS21 (125238761): 40S ribosomal protein S21 isoform X1 [K02971]
  RpS23 (125241624): 40S ribosomal protein S23 [K02973]
  RpS24 (125233350): 40S ribosomal protein S24 [K02974]
  RpS25 (125232920): 40S ribosomal protein S25 [K02975]
  RpS26 (125231140): 40S ribosomal protein S26 [K02976]
  RpS27 (125228471): 40S ribosomal protein S27 [K02978]
  RpS28b (125231876): 40S ribosomal protein S28 [K02979]
  RpS29 (125232387): 40S ribosomal protein S29 [K02980]
  RpS30 (125229517): FAU ubiquitin-like and ribosomal protein S30 [K02983]
  Rack1 (125231483): guanine nucleotide-binding protein subunit beta-like protein [K14753]
  mRpS2 (125235194): 28S ribosomal protein S2, mitochondrial [K02967]
  mRpS5 (125232618): 28S ribosomal protein S5, mitochondrial [K02988]
  mRpS6 (125229221): probable 28S ribosomal protein S6, mitochondrial [K02990]
  mRpS7 (125233364): 28S ribosomal protein S7, mitochondrial [K02992]
  mRpS9 (125234624): 28S ribosomal protein S9, mitochondrial [K02996]
  mRpS10 (125238343): 28S ribosomal protein S10, mitochondrial [K02946]
  mRpS11 (125225062): 28S ribosomal protein S11, mitochondrial [K02948]
  mRpS12 (125235206): 40S ribosomal protein S12, mitochondrial [K02950]
  mRpS14 (125241662): 28S ribosomal protein S14, mitochondrial [K02954]
  bonsai (125236629): 28S ribosomal protein S15, mitochondrial [K02956]
  mRpS16 (125242234): probable 28S ribosomal protein S16, mitochondrial [K02959]
  mRpS17 (125234791): 28S ribosomal protein S17, mitochondrial [K02961]
  mRpS18A (125230551): 28S ribosomal protein S18a, mitochondrial [K02963]
  mRpS18C (125238444): 28S ribosomal protein S18c, mitochondrial [K02963]
  mRpS21 (125225660): 28S ribosomal protein S21, mitochondrial [K02970]
  mRpS22 (125228306): 28S ribosomal protein S22, mitochondrial [K17401]
  mRpS23 (125233262): probable 28S ribosomal protein S23, mitochondrial [K17402]
  mRpS24 (125242223): 28S ribosomal protein S24, mitochondrial [K17403]
  mRpS25 (125238401): probable 28S ribosomal protein S25, mitochondrial [K17404]
  mRpS26 (125229892): LOW QUALITY PROTEIN: probable 28S ribosomal protein S26, mitochondrial [K17405]
  125228779: uncharacterized protein LOC125228779 [K17406]
  mRpS28 (125225428): 28S ribosomal protein S28, mitochondrial [K17407]
  mRpS29 (125225056): 28S ribosomal protein S29, mitochondrial [K17408]
  mRpS30 (125233993): 28S ribosomal protein S30, mitochondrial [K17409]
  mRpS31 (125225872): LOW QUALITY PROTEIN: uncharacterized protein LOC125225872 [K17410]
  mRpS34 (125231890): uncharacterized protein LOC125231890 [K17412]
  mRpS35 (125239258): 28S ribosomal protein S35, mitochondrial [K17413]
  125230494: uncharacterized protein LOC125230494 isoform X1 [K17414]
  125234787: coiled-coil-helix-coiled-coil-helix domain-containing protein 1 [K27290]
  125228752: protein PTCD3 homolog, mitochondrial isoform X1 [K17659]
  RpL3 (125227555): 60S ribosomal protein L3 [K02925]
  RpL4 (125239365): 60S ribosomal protein L4 [K02930]
  RpL5 (125240786): 60S ribosomal protein L5 [K02932]
  RpL6 (125236526): 60S ribosomal protein L6 [K02934]
  RpL7 (125237910): 60S ribosomal protein L7 [K02937]
  RpL7A (125241342): 60S ribosomal protein L7a [K02936]
  RpL8 (125241732): 60S ribosomal protein L8 [K02938]
  RpL9 (125226792): 60S ribosomal protein L9 [K02940]
  RpL10Ab (125236572): 60S ribosomal protein L10a [K02865]
  RpL11 (125231269): 60S ribosomal protein L11 [K02868]
  RpL12 (125234858): 60S ribosomal protein L12 [K02870]
  RpL13 (125225806): 60S ribosomal protein L13 [K02873]
  RpL13A (125231091): 60S ribosomal protein L13a [K02872]
  RpL14 (125232153): 60S ribosomal protein L14 [K02875]
  RpL15 (125237684): 60S ribosomal protein L15 [K02877]
  RpL17 (125234173): 60S ribosomal protein L17 [K02880]
  RpL18 (125232234): 60S ribosomal protein L18 [K02883]
  RpL18A (125229488): 60S ribosomal protein L18a [K02882]
  125237424: 60S ribosomal protein L18a [K02882]
  RpL19 (125225148): 60S ribosomal protein L19 [K02885]
  RpL21 (125228749): 60S ribosomal protein L21 [K02889]
  RpL22 (125233311): 60S ribosomal protein L22-like [K02891]
  RpL23 (125238909): 60S ribosomal protein L23 [K02894]
  RpL23A (125227960): 60S ribosomal protein L23a [K02893]
  RpL24-like (125233950): probable ribosome biogenesis protein RLP24 [K02896]
  RpL24 (125242584): 60S ribosomal protein L24 [K02896]
  RpL26 (125229465): 60S ribosomal protein L26 [K02898]
  RpL27 (125230553): 60S ribosomal protein L27 [K02901]
  RpL27A (125229183): 60S ribosomal protein L27a [K02900]
  RpL28 (125236055): 60S ribosomal protein L28 [K02903]
  RpL29 (125233673): 60S ribosomal protein L29 [K02905]
  RpL30 (125240968): 60S ribosomal protein L30 [K02908]
  RpL31 (125228877): 60S ribosomal protein L31 [K02910]
  RpL32 (125239767): 60S ribosomal protein L32 [K02912]
  RpL34 (125230979): 60S ribosomal protein L34-like [K02915]
  RpL35A (125241631): 60S ribosomal protein L35a [K02917]
  RpL36 (125233964): 60S ribosomal protein L36 [K02920]
  RpL37-1 (125226360): 60S ribosomal protein L37 [K02922]
  RpL37A (125231169): 60S ribosomal protein L37a [K02921]
  125229172: 60S ribosomal protein L38-like [K02923]
  125233136: 60S ribosomal protein L38-like [K02923]
  125239885: 60S ribosomal protein L38-like [K02923]
  RpL39 (125228757): 60S ribosomal protein L39 [K02924]
  RpL40 (125242383): ubiquitin-60S ribosomal protein L40 [K02927]
  RpL36A (125228487): 60S ribosomal protein L44 [K02929]
  RpLP0 (125241336): 60S acidic ribosomal protein P0 [K02941]
  RpLP1 (125241060): 60S acidic ribosomal protein P1 [K02942]
  mRpL1 (125237518): 39S ribosomal protein L1, mitochondrial [K02863]
  mRpL2 (125233901): 39S ribosomal protein L2, mitochondrial [K02886]
  mRpL3 (125227215): 39S ribosomal protein L3, mitochondrial [K02906]
  mRpL4 (125231034): 39S ribosomal protein L4, mitochondrial [K02926]
  mRpL9 (125232564): 39S ribosomal protein L9, mitochondrial [K02939]
  mRpL10 (125227637): 39S ribosomal protein L10, mitochondrial [K02864]
  mRpL11 (125232808): 39S ribosomal protein L11, mitochondrial [K02867]
  mRpL12 (125233044): 39S ribosomal protein L12, mitochondrial [K02935]
  mRpL13 (125234753): 39S ribosomal protein L13, mitochondrial [K02871]
  mRpL14 (125235454): 39S ribosomal protein L14, mitochondrial [K02874]
  mRpL15 (125227345): LOW QUALITY PROTEIN: 39S ribosomal protein L15, mitochondrial [K02876]
  mRpL16 (125227866): 39S ribosomal protein L16, mitochondrial [K02878]
  mRpL17 (125235398): 39S ribosomal protein L17, mitochondrial [K02879]
  mRpL18 (125236630): 39S ribosomal protein L18, mitochondrial [K02881]
  mRpL19 (125229273): 39S ribosomal protein L19, mitochondrial [K02884]
  mRpL20 (125226248): 39S ribosomal protein L20, mitochondrial [K02887]
  mRpL21 (125228284): 39S ribosomal protein L21, mitochondrial [K02888]
  mRpL22 (125228750): LOW QUALITY PROTEIN: 39S ribosomal protein L22, mitochondrial [K02890]
  mRpL23 (125234031): probable 39S ribosomal protein L23, mitochondrial [K02892]
  mRpL24 (125240916): probable 39S ribosomal protein L24, mitochondrial [K02895]
  mRpL27 (125228933): 39S ribosomal protein L27, mitochondrial [K02899]
  mRpL28 (125228618): 39S ribosomal protein L28, mitochondrial [K02902]
  mRpL30 (125241612): LOW QUALITY PROTEIN: 39S ribosomal protein L30, mitochondrial [K02907]
  mRpL32 (125224857): 39S ribosomal protein L32, mitochondrial [K02911]
  mRpL33 (125235236): 39S ribosomal protein L33, mitochondrial [K02913]
  mRpL34 (125234036): 39S ribosomal protein L34, mitochondrial [K02914]
  mRpL37 (125232864): 39S ribosomal protein L37, mitochondrial [K17418]
  mRpL38 (125228253): 39S ribosomal protein L38, mitochondrial [K17419]
  mRpL39 (125237766): 39S ribosomal protein L39, mitochondrial [K17420]
  mRpL40 (125232807): 39S ribosomal protein L40, mitochondrial [K17421]
  mRpL41 (125230911): 39S ribosomal protein L41, mitochondrial [K17422]
  mRpL42 (125225650): 39S ribosomal protein L42, mitochondrial [K17423]
  mRpL43 (125240038): 39S ribosomal protein L43, mitochondrial [K17424]
  mRpL44 (125236295): 39S ribosomal protein L44, mitochondrial isoform X1 [K17425; EC 3.1.26.-]
  mRpL45 (125225768): probable 39S ribosomal protein L45, mitochondrial [K17426]
  mRpL46 (125229883): 39S ribosomal protein L46, mitochondrial [K17427]
  mRpL47 (125226167): 39S ribosomal protein L47, mitochondrial [K17428]
  mRpL48 (125231024): uncharacterized protein LOC125231024 [K17429]
  mRpL49 (125235114): probable 39S ribosomal protein L49, mitochondrial [K17430]
  mRpL50 (125228408): 39S ribosomal protein L50, mitochondrial isoform X1 [K17431]
  mRpL51 (125241578): 39S ribosomal protein L51, mitochondrial [K17432]
  mRpL52 (125231609): 39S ribosomal protein L52, mitochondrial [K17433]
  mRpL53 (125225652): 39S ribosomal protein L53, mitochondrial [K17434]
  mRpL54 (125240602): 39S ribosomal protein L54, mitochondrial [K17435]
  mRpL55 (125226180): 39S ribosomal protein L55, mitochondrial [K17436]
  125236487: ribosomal protein 63, mitochondrial [K29076]
  125233295: peptidyl-tRNA hydrolase ICT1, mitochondrial [K15033; EC 3.1.1.29]
  CRIF (125228883): growth arrest and DNA damage-inducible proteins-interacting protein 1 [K29077]
